Acarbose and validamycin biosynthesis - Bacillus arachidis
KEGG pathway bard00525
Organism: Bacillus arachidis (Prokaryotes > Bacteria > Bacilli > Bacillus)
Genes are placed on KEGG's reference pathway by orthology. The organism may not use every step.
Class: Metabolism > Biosynthesis of other secondary metabolites

Reactions
D-Glucose 1-phosphate => dTDP-glucose. dTTP + D-Glucose 1-phosphate <=> Diphosphate + dTDP-glucose (R02328, EC 2.7.7.24). Catalysed by glucose-1-phosphate thymidylyltransferase: QRY57_07780.
dTDP-glucose => dTDP-4-oxo-6-deoxy-D-glucose. dTDP-glucose <=> dTDP-4-oxo-6-deoxy-D-glucose + H2O (R06513, EC 4.2.1.46). Catalysed by dTDP-glucose 4,6-dehydratase: rfbB (QRY57_07790).

Compounds on the reference map, across all species
D-Glucose 1-phosphate; dTDP-glucose; dTDP-4-amino-4,6-dideoxy-D-glucose; Acarbose; dTDP-4-oxo-6-deoxy-D-glucose; Validamycin A; 2-epi-5-epi-Valiolone; 2-epi-5-epi-Valiolone 7-phosphate; 5-epi-Valiolone 7-phosphate; 5-epi-Valiolone; 2-Keto-5-epi-valiolone; Valienone; Valienone 7-phosphate; Salbostatin; Cetoniacytone A; Validoxylamine A; alpha-D-Sedoheptulopyranose 7-phosphate; Acarbose 7IV-phosphate; 5-epi-Valiolol 7-phosphate; 1-epi-Valienol 7-phosphate; 1,7-Diphospho-1-epi-valienol; NDP-1-epi-valienol 7-phosphate; dTDP-acarviose-7-phosphate; 1-epi-Valienol 1-phosphate; NDP-1-epi-valienol; Salbostatin 6'-phosphate; Validamine 7-phosphate; Validone 7-phosphate; Validoxylamine A 7'-phosphate; 2-Amino-5-epi-valiolone; 2-Aminovalienone; Cetoniacytone B; Validamycin B; Valienol 1-phosphate; GDP-valienol; Valienol 7-phosphate

Related pathways
Pentose phosphate pathway; Amino sugar and nucleotide sugar metabolism
